One subsystem of 1206729.4 (emmamglass/ProbioticsAndWomensHealth), a genome-scale metabolic model of Nocardia exalbida NBRC 100660: 4 reactions and 7 genes.
The model file names no subsystems; reactions are grouped by the subsystem or pathway that their identifiers have in BiGG, VMH, KEGG or MetaCyc, so a group may be only a fragment of its pathway.
Gene identifiers with a prefix, such as mxe:MYXE_03370, appear to be sequence matches in KEGG and can belong to other species.

1. D-Threo-2,4-Diaminopentanoate:Nadp+ Oxidoreductase(Deaminating), EC 1.4.1.12
   2,4-Diaminopentanoate + H2O + NADP ⇌ 2-Amino-4-oxopentanoate + NADPH + NH3 + H+  (cytosol)
   Genes: mxe:MYXE_03370 or fre:Franean1_4318 or nbr:O3I_025645 or nno:NONO_c20290 or noz:DMB37_39180 or mdu:MDUV_00200

2. D-threo-2,4-diaminopentanoate:NAD+ oxidoreductase (deaminating), EC 1.4.1.12
   H2O + NAD + 2,4-Diaminopentanoate ⇌ NADH + NH3 + H+ + 2-Amino-4-oxopentanoate  (cytosol)
   Genes: mxe:MYXE_03370 or fre:Franean1_4318 or nbr:O3I_025645 or nno:NONO_c20290 or noz:DMB37_39180 or mdu:MDUV_00200

3. D-Arginine:oxygen oxidoreductase (deaminating), EC 1.4.3.3
   D-Arginine + H2O + O2 → 2-Oxo-5-guanidinopentanoate + NH3 + H2O2  (cytosol)
   Genes: nah:F5544_20745

4. D-Ornithine:oxygen oxidoreductase (deaminating), EC 1.4.3.3
   D-Ornithine + H2O + O2 → 2-Oxo-5-aminovalerate + NH3 + H2O2  (cytosol)
   Genes: nah:F5544_20745

Subsystem: D-Arginine and D-ornithine metabolism